Organism: Theobroma cacao
Source: CocoaCyc enzyme list, placed on PMN pathways by enzyme name (computationally predicted pathway/genome database)

Steps:
1. a [glycerolipid]-linoleate + 2 ferrocytochrome b5 + dioxygen + 2 H+ => a [glycerolipid]-vernolate + 2 ferricytochrome b5 + H2O (EC 1.14.18)
   enzyme: linoleate 12-epoxygenase, encoded by Thecc.10G110500, Thecc.06G217100, Thecc.05G225600, Thecc.05G226100, Thecc.05G224200, Thecc.05G225700, Thecc.05G224800, Thecc.05G208800, Thecc.05G226000

Genes (9): Thecc.10G110500, Thecc.06G217100, Thecc.05G225600, Thecc.05G226100, Thecc.05G224200, Thecc.05G225700, Thecc.05G224800, Thecc.05G208800, Thecc.05G226000

Pathway name: vernolate biosynthesis I

Identifier: PWY-6014
Synonyms: vernolic acid biosynthesis I
Pathway class: Vernolate Biosynthesis
Linked pathways: a [glycerolipid]-linoleate -> linoleate biosynthesis I (plants)
Evidence in the reference record: computational

Summary (from the reference record of this pathway):
Vernolic acid is an unusual fatty acid containing an epoxy bond. It was found in high concentration in seed oils of the Vernonia sp, Crepis palaestina as well as Euphorbia lagascae (from 60 up to 75%). Epoxy fatty acids are widely used as plastisizers. Divergent classes of enzymes have been reported to catalyze the synthesis of vernolic acid from linoleic acid. In developing seeds of Euphorbia lagascae, the epoxidation reaction can be catalyzed by a cytochrome P450 which acts on linoleic acid bound to phosphatidylcholine [PMID 8489257] as well as on free linoleic acids [PMID 8267615]. A peroxygenase was also reported in this plant to epoxidize free linoleic acid to vernolic acid [PMID 8267615]. In contrast, in Crepis palaestina, a fatty acid desaturase-like enzyme is involved [PMID 9572738].
